One subsystem of AGORA2 Dehalobacterium formicoaceticum DMC, a genome-scale metabolic model of Dehalobacterium formicoaceticum DMC, version 2.01: 29 reactions and 17 genes.

1. Cobinamide adenyltransferase, EC 2.5.1.17
   ATP + Cobinamide + H+ <=> Adenosyl cobinamide + triphosphate(5-)  (cytosol)
   Genes: CEQ75_RS12680

2. adenosylcobinamide amidohydrolase, EC 3.5.1.90
   adenosyl-cobyric acid + 1-Aminopropan-2-ol <=> Adenosyl cobinamide + H2O  (cytosol)
   Genes: CEQ75_RS18070

3. Adenosyl cobinamide kinase, EC 2.7.1.156
   Adenosyl cobinamide + ATP => Adenosyl cobinamide phosphate + ADP + H+  (cytosol)
   Genes: CEQ75_RS17690

4. Adenosyl cobinamide phosphate guanyltransferase, EC 2.7.1.156
   Adenosyl cobinamide phosphate + GTP + H+ => Adenosine-GDP-cobinamide + Diphosphate  (cytosol)
   Genes: CEQ75_RS17690

5. Adenosylcobalamin 5-phosphate synthase, EC 3.1.3.73
   Adenosine-GDP-cobinamide + N1-(alpha-D-ribosyl)-5,6-dimethylbenzimidazole => Adenosylcobalamin + GMP + H+  (cytosol)
   Genes: CEQ75_RS13065 or CEQ75_RS03895

6. Adenosyl cobinamide kinase (GTP), EC 2.7.1.156
   Adenosyl cobinamide + GTP => Adenosyl cobinamide phosphate + GDP + H+  (cytosol)
   Genes: CEQ75_RS17690

7. NADH cobIIalamin oxidoreductase, EC 1.16.1.4
   2 Cob(I)alamin + H+ + NAD+ <=> 2 Cob(II)alamin + NADH  (cytosol)
   Genes: CEQ75_RS00095

8. precorrin-6Y C5,15-methyltransferase (decarboxylating), EC 2.1.1.132
   2 S-Adenosyl-L-methionine + cobalt-dihydro-precorrin 6 => 2 S-Adenosyl-L-homocysteine + CO2 + cobalt-precorrin 8 + H+  (cytosol)
   Genes: CEQ75_RS17645

9. S adenosyl L methionine precorrin 1 C methyltransferase
   S-Adenosyl-L-methionine + Precorrin 1 <=> S-Adenosyl-L-homocysteine + dihydrosirohydrochlorin  (cytosol)
   Genes: CEQ75_RS17775

10. S adenosyl L methionine uroporphyrinogen III C methyltransferase
   S-Adenosyl-L-methionine + Uroporphyrinogen III <=> S-Adenosyl-L-homocysteine + H+ + Precorrin 1  (cytosol)
   Genes: CEQ75_RS17775

11. precorrin-2 C20-methyltransferase, EC 2.1.1.130
   S-Adenosyl-L-methionine + dihydrosirohydrochlorin => S-Adenosyl-L-homocysteine + H+ + Precorrin 3 A  (cytosol)
   Genes: CEQ75_RS17640

12. sirohydrochlorin dehydrogenase (NAD), EC 1.3.1.76, 2.1.1.107
   dihydrosirohydrochlorin + NAD+ => H+ + NADH + sirohydrochlorin  (cytosol)

13. sirohydrochlorin cobaltochelatase, irreversible, EC 4.99.1.3
   Co2+ + sirohydrochlorin => cobalt-precorrin 2 + H+  (cytosol)
   Genes: CEQ75_RS17790

14. precorrin-2 C20-methyltransferase, EC 2.1.1.130
   S-Adenosyl-L-methionine + cobalt-precorrin 2 => S-Adenosyl-L-homocysteine + cobalt-precorrin 3 + H+  (cytosol)
   Genes: CEQ75_RS17640

15. precorrin-3B C17-methyltransferase, EC 2.1.1.131
   S-Adenosyl-L-methionine + cobalt-precorrin 3 => S-Adenosyl-L-homocysteine + cobalt-precorrin 4  (cytosol)
   Genes: CEQ75_RS17620

16. precorrin-4 C11-methyltransferase, EC 2.1.1.133
   S-Adenosyl-L-methionine + cobalt-precorrin 4 => S-Adenosyl-L-homocysteine + cobalt-precorrin 5 + H+  (cytosol)
   Genes: CEQ75_RS17635

17. sirohydrochlorin ferrochelatase, EC 2.1.1.107, 1.3.1.76, 4.99.1.4
   Fe2+ + sirohydrochlorin => 3 H+ + Siroheme  (cytosol)

18. precorrin-8X methylmutase, EC 5.4.1.2
   cobalt-precorrin 8 <=> Cobyrinate  (cytosol)
   Genes: CEQ75_RS17660

19. Oxygen Independent coproporphyrinogen-III oxidase, EC 1.3.99.22
   2 S-Adenosyl-L-methionine + Coproporphyrinogen III => 2 CO2 + 2 5-Deoxyadenosine + 2 L-methionine + Protoporphyrinogen IX  (cytosol)

20. cob(I)yrinic acid a,c-diamide adenosyltransferase, EC 2.5.1.17
   ATP + Cob(I)yrinate a,c diamide + H+ => Adenosyl cobyrinate diamide + triphosphate(5-)  (cytosol)
   Genes: CEQ75_RS12680

21. adenosylcobyric acid synthase (glutamine-hydrolysing), EC 6.3.5.10
   Adenosyl cobyrinate diamide + 4 ATP + 4 L-glutamine + 4 H2O => adenosyl-cobyric acid + 4 ADP + 4 L-glutamate + 4 H+ + 4 phosphate  (cytosol)
   Genes: CEQ75_RS17680

22. adenosylcobinamide-phosphate synthase, EC 6.3.1.10
   adenosyl-cobyric acid + 1-Aminopropan-2-ol + ATP => Adenosyl cobinamide + ADP + H+ + phosphate  (cytosol)
   Genes: CEQ75_RS17675

23. adenosylcobinamide-phosphate synthase, EC 6.3.1.10
   adenosyl-cobyric acid + D-1-Aminopropan-2-ol O-phosphate + ATP => Adenosyl cobinamide phosphate + ADP + H+ + phosphate  (cytosol)
   Genes: CEQ75_RS17675

24. precorrin-3B C17-methyltransferase, EC 2.1.1.131
   S-Adenosyl-L-methionine + Precorrin 3B => S-Adenosyl-L-homocysteine + 3 H+ + Precorrin 4  (cytosol)
   Genes: CEQ75_RS17620

25. precorrin-4 C11-methyltransferase, EC 2.1.1.133
   S-Adenosyl-L-methionine + Precorrin 4 => S-Adenosyl-L-homocysteine + H+ + Precorrin 5  (cytosol)
   Genes: CEQ75_RS17635

26. precorrin-6Y C5,15-methyltransferase (decarboxylating), EC 2.1.1.132
   2 S-Adenosyl-L-methionine + Precorrin 6B => 2 S-Adenosyl-L-homocysteine + CO2 + 2 H+ + Precorrin 8  (cytosol)
   Genes: CEQ75_RS17645 or CEQ75_RS17650

27. precorrin-8X methylmutase, EC 5.4.1.2
   H+ + Precorrin 8 => Hydrogenobyrinate  (cytosol)
   Genes: CEQ75_RS17660

28. alpha-ribazole 5-phosphate phosphatase, EC 3.1.3.-
   N1-(5-Phospho-alpha-D-ribosyl)-5,6-dimethylbenzimidazole + H2O => phosphate + N1-(alpha-D-ribosyl)-5,6-dimethylbenzimidazole  (cytosol)

29. threonine-phosphate decarboxylase, EC 4.1.1.81
   H+ + L-Threonine O-3-phosphate => D-1-Aminopropan-2-ol O-phosphate + CO2  (cytosol)
   Genes: CEQ75_RS17670

Genes: CEQ75_RS17690, CEQ75_RS18070, CEQ75_RS17675, CEQ75_RS17680, CEQ75_RS13065, CEQ75_RS03895, CEQ75_RS12680, CEQ75_RS00095, CEQ75_RS17640, CEQ75_RS17620, CEQ75_RS17635, CEQ75_RS17645, CEQ75_RS17660, CEQ75_RS17775, CEQ75_RS17650, CEQ75_RS17790, CEQ75_RS17670

Subsystem: Vitamin B12 metabolism